L-lysine biosynthesis via DAP pathway in Marinobacterium marinum

Class: Amino-acid biosynthesis. Proteins placed by automatic annotation (unreviewed entries).

Sub-pathway: (S)-tetrahydrodipicolinate from L-aspartate
Step 1 of 4: aspartate kinase (EC 2.7.2.4). Genes: H1S06_10415 (A0A7W1WYV4)
  L-aspartate + ATP = 4-phospho-L-aspartate + ADP [RHEA:23776]
Step 2 of 4: aspartate-semialdehyde dehydrogenase (EC 1.2.1.11). Genes: asd (H1S06_05895, A0A7W1WX78)
  L-aspartate 4-semialdehyde + phosphate + NADP(+) = 4-phospho-L-aspartate + NADPH + H(+) [RHEA:24284]
Step 3 of 4: 4-hydroxy-tetrahydrodipicolinate synthase (EC 4.3.3.7). Genes: dapA (H1S06_06440, A0A7W2ACD7)
  L-aspartate 4-semialdehyde + pyruvate = (2S,4S)-4-hydroxy-2,3,4,5-tetrahydrodipicolinate + H2O + H(+) [RHEA:34171]
Step 4 of 4: 4-hydroxy-tetrahydrodipicolinate reductase (EC 1.17.1.8). Genes: dapB (H1S06_13620, A0A7W1X082)
  (S)-2,3,4,5-tetrahydrodipicolinate + NAD(+) + H2O = (2S,4S)-4-hydroxy-2,3,4,5-tetrahydrodipicolinate + NADH + H(+) [RHEA:35323]
  (S)-2,3,4,5-tetrahydrodipicolinate + NADP(+) + H2O = (2S,4S)-4-hydroxy-2,3,4,5-tetrahydrodipicolinate + NADPH + H(+) [RHEA:35331]

Sub-pathway: LL-2,6-diaminopimelate from (S)-tetrahydrodipicolinate (succinylase route)
Step 1 of 3: 2,3,4,5-tetrahydropyridine-2,6-dicarboxylate N-succinyltransferase (EC 2.3.1.117). Genes: dapD (H1S06_12380, A0A7W2AD36)
  (S)-2,3,4,5-tetrahydrodipicolinate + succinyl-CoA + H2O = (S)-2-succinylamino-6-oxoheptanedioate + CoA [RHEA:17325]
Step 3 of 3: succinyl-diaminopimelate desuccinylase (EC 3.5.1.18). Genes: dapE (H1S06_12385, A0A7W2ACI3)
  N-succinyl-(2S,6S)-2,6-diaminopimelate + H2O = (2S,6S)-2,6-diaminopimelate + succinate [RHEA:22608]

Sub-pathway: DL-2,6-diaminopimelate from LL-2,6-diaminopimelate
Step 1 of 1: diaminopimelate epimerase (EC 5.1.1.7). Genes: dapF (H1S06_14920, A0A7W1X0T6)
  (2S,6S)-2,6-diaminopimelate = meso-2,6-diaminopimelate [RHEA:15393]

Sub-pathway: L-lysine from DL-2,6-diaminopimelate
Step 1 of 1: diaminopimelate decarboxylase (EC 4.1.1.20). Genes: lysA (H1S06_14915, A0A7W1X0Q1)
  meso-2,6-diaminopimelate + H(+) = L-lysine + CO2 [RHEA:15101]
